Organism: Saccharum spontaneum
Source: MapMan bin assignment (PLAZA 5.0)

TREX/THO trafficking complex (54):
Sspon.04G0002670-3C Sspon.02G0015940-4D Sspon.07G0011820-1A Sspon.02G0022030-1P Sspon.01G0001170-1A Sspon.02G0015940-1P Sspon.01G0000600-1A Sspon.02G0015940-2B Sspon.06G0033750-1D Sspon.04G0007480-3C Sspon.01G0000570-1P Sspon.01G0052060-1P Sspon.05G0001240-2D Sspon.07G0000580-1A Sspon.01G0000600-2B Sspon.07G0028050-1B Sspon.01G0000570-2B Sspon.03G0037350-2C Sspon.06G0006170-2B Sspon.04G0035020-1P Sspon.06G0007400-2B Sspon.07G0000580-3C Sspon.01G0000570-1A Sspon.06G0007400-1A Sspon.07G0036240-1D
Sspon.07G0011820-3C Sspon.01G0052060-1C Sspon.04G0002670-2B Sspon.07G0028050-2D Sspon.02G0017150-1A Sspon.03G0037350-1B Sspon.02G0022030-4D Sspon.07G0000580-4D Sspon.01G0001170-2B Sspon.02G0017150-2B Sspon.07G0011820-2B Sspon.02G0022030-1A Sspon.04G0007480-1A Sspon.04G0007480-2B Sspon.08G0010550-2B Sspon.05G0001240-1A Sspon.01G0000570-3C Sspon.06G0006170-1A Sspon.02G0015940-3C Sspon.06G0007400-3C Sspon.02G0022030-3C Sspon.04G0035020-1D Sspon.02G0022030-2B Sspon.06G0006140-1A Sspon.02G0015940-1A
Sspon.06G0007400-4D Sspon.04G0035020-2P Sspon.04G0007480-4D Sspon.06G0006140-2B

TREX-2 trafficking complex (23):
Sspon.03G0015160-1A, Sspon.02G0003340-2B, Sspon.03G0034860-3D, Sspon.07G0006150-1P, Sspon.03G0015160-2P, Sspon.02G0015310-4D, Sspon.03G0034860-2C, Sspon.03G0015160-1P, Sspon.03G0015160-1T, Sspon.01G0009850-1P, Sspon.02G0015310-3C, Sspon.03G0015160-2B, Sspon.01G0009850-2C, Sspon.01G0017130-1A, Sspon.07G0006150-1A, Sspon.01G0009850-1A, Sspon.03G0034860-1B, Sspon.07G0006150-2B, Sspon.01G0017130-3D, Sspon.01G0017130-2B, Sspon.01G0009850-3D, Sspon.02G0015310-1A, Sspon.02G0015310-2B

Remodeling (9):
Sspon.01G0003180-1A, Sspon.01G0048260-1B, Sspon.01G0049810-1B, Sspon.02G0000830-1A, Sspon.02G0000830-2D, Sspon.02G0046390-1C, Sspon.02G0055370-1D, Sspon.03G0006800-1A, Sspon.03G0006800-2D

MapMan bin: RNA processing > messenger ribonucleoparticle (mRNP) export
Identifier: 16.10
Parent bin: RNA processing
Child terms with annotated genes: RNA processing > messenger ribonucleoparticle (mRNP) export > TREX/THO mRNP trafficking complex (54); RNA processing > messenger ribonucleoparticle (mRNP) export > TREX-2 mRNP trafficking complex (23); RNA processing > messenger ribonucleoparticle (mRNP) export > mRNP remodeling (9)
